Organism: Companilactobacillus nantensis DSM 16982. Proteins placed by automatic annotation (unreviewed entries).

Sub-pathway: carbamoyl phosphate from L-arginine
Step 1 of 2: arginine deiminase (EC 3.5.3.6). Genes: arcA (FD31_GL002702, A0A0R1WMP2)
  L-arginine + H2O = L-citrulline + NH4(+) [RHEA:19597]

Pathway: L-arginine degradation via ADI pathway (amino-acid degradation) in Companilactobacillus nantensis DSM 16982.
